Organism: Bacillus solimangrovi. Proteins placed by automatic annotation (unreviewed entries).

Sub-pathway: (S)-dihydroorotate from bicarbonate
Step 1 of 3: carbamoyl-phosphate synthase (glutamine-hydrolyzing) (EC 6.3.5.5); glutaminase (EC 3.5.1.2). Genes: carA (BFG57_06140, A0A1E5LAT1), carA (BFG57_04525, A0A1E5LC42)
  hydrogencarbonate + L-glutamine + 2 ATP + H2O = carbamoyl phosphate + L-glutamate + 2 ADP + phosphate + 2 H(+) [RHEA:18633]
  L-glutamine + H2O = L-glutamate + NH4(+) [RHEA:15889]
Step 1 of 3: carbamoyl-phosphate synthase (glutamine-hydrolyzing) (EC 6.3.5.5); carbamoyl-phosphate synthase (ammonia) (EC 6.3.4.16). Genes: carB (BFG57_06145, A0A1E5LAS3), carB (BFG57_04520, A0A1E5LC24)
  hydrogencarbonate + L-glutamine + 2 ATP + H2O = carbamoyl phosphate + L-glutamate + 2 ADP + phosphate + 2 H(+) [RHEA:18633]
  hydrogencarbonate + NH4(+) + 2 ATP = carbamoyl phosphate + 2 ADP + phosphate + 2 H(+) [RHEA:18029]
Step 2 of 3: aspartate carbamoyltransferase (EC 2.1.3.2). Genes: pyrB (BFG57_06130, A0A1E5LAT8)
  carbamoyl phosphate + L-aspartate = N-carbamoyl-L-aspartate + phosphate + H(+) [RHEA:20013]
Step 3 of 3: dihydroorotase (EC 3.5.2.3). Genes: pyrC (BFG57_06135, A0A1E5LAV5)
  (S)-dihydroorotate + H2O = N-carbamoyl-L-aspartate + H(+) [RHEA:24296]

Sub-pathway: orotate from (S)-dihydroorotate (NAD(+) route)
Step 1 of 1: dihydroorotate dehydrogenase (NAD(+)) (EC 1.3.1.14). Genes: pyrD (BFG57_06155, A0A1E5LAT9)
  (S)-dihydroorotate + NAD(+) = orotate + NADH + H(+) [RHEA:13513]
  (S)-dihydroorotate + A = orotate + AH2 [RHEA:18073]

Sub-pathway: UMP from orotate
Step 1 of 2: orotate phosphoribosyltransferase (EC 2.4.2.10). Genes: pyrE (BFG57_06165, A0A1E5LB18)
  orotidine 5'-phosphate + diphosphate = orotate + 5-phospho-alpha-D-ribose 1-diphosphate [RHEA:10380]
Step 2 of 2: orotidine-5'-phosphate decarboxylase (EC 4.1.1.23). Genes: pyrF (BFG57_06160, A0A1E5LAS4), pyrF (BFG57_08460, A0A1E5LJL7)
  orotidine 5'-phosphate + H(+) = UMP + CO2 [RHEA:11596]

Not placed at a step:
Other members. Genes: pyrK (BFG57_06150, A0A1E5LAU3)

Pathway: UMP biosynthesis via de novo pathway (pyrimidine metabolism) in Bacillus solimangrovi.
